A KEGG organism pathway
Organism: Pseudomonas qingdaonensis (Prokaryotes > Bacteria > other Gammaproteobacteria > Pseudomonas)
Derived from the reference map by orthology, which does not show that the pathway is active here.
Only part of this genome's gene assignments is listed here.

Reactions:
* Hydrogen selenide => Selenophosphoric acid. ATP + Hydrogen selenide + H2O <=> AMP + Selenophosphoric acid + Orthophosphate (R03595, EC 2.7.9.3). Catalysed by selenide, water dikinase: selD (KH389_11930).
* L-Seryl-tRNA(Sec) + Selenophosphoric acid => L-Selenocysteinyl-tRNA(Sec). L-Seryl-tRNA(Sec) + Selenophosphoric acid <=> L-Selenocysteinyl-tRNA(Sec) + Orthophosphate (R08219, EC 2.9.1.1). Catalysed by L-seryl-tRNA(Ser) seleniumtransferase: selA (KH389_24110).
* Selenate => Adenylyl selenate. ATP + Selenate <=> Diphosphate + Adenylyl selenate (R04929, EC 2.7.7.4). Catalysed by bifunctional enzyme CysN/CysC: cysN (KH389_22170); sulfate adenylyltransferase subunit 2: cysD (KH389_22175).
* Se-Methyl-L-selenocysteine => Methaneselenol. Se-Methyl-L-selenocysteine + H2O <=> Pyruvate + Ammonia + Methaneselenol (R09366, EC 4.4.1.1). Catalysed by cystathionine gamma-lyase: KH389_03890.
* L-Selenocysteine => L-Selenocystathionine. O-Phosphorylhomoserine + L-Selenocysteine <=> L-Selenocystathionine + Orthophosphate (R04944, EC 2.5.1.48). Catalysed by cystathionine gamma-synthase: KH389_07460.
* L-Selenocystathionine => Selenohomocysteine. L-Selenocystathionine + H2O <=> Selenohomocysteine + Ammonia + Pyruvate (R04941, EC 4.4.1.13). Catalysed by cysteine-S-conjugate beta-lyase: metC (KH389_16100), metC (KH389_17460).
* Selenohomocysteine => L-Selenomethionine. Selenohomocysteine + 5-Methyltetrahydropteroyltri-L-glutamate <=> L-Selenomethionine + Tetrahydropteroyltri-L-glutamate (R09365, EC 2.1.1.13, 2.1.1.14). Catalysed by 5-methyltetrahydrofolate--homocysteine methyltransferase: metH (KH389_11135); 5-methyltetrahydropteroyltriglutamate--homocysteine methyltransferase: metE (KH389_03900), KH389_15975, KH389_15985.
* L-Selenomethionine => Methaneselenol. L-Selenomethionine + H2O <=> Methaneselenol + Ammonia + 2-Oxobutanoate (R04770, EC 4.4.1.1, 4.4.1.11). Catalysed by cystathionine gamma-lyase: KH389_03890; methionine-gamma-lyase: KH389_22160.
* L-Selenomethionine => Selenomethionyl-tRNA(Met). ATP + L-Selenomethionine + tRNA(Met) <=> AMP + Diphosphate + Selenomethionyl-tRNA(Met) (R04773, EC 6.1.1.10). Catalysed by methionyl-tRNA synthetase: metG (KH389_20905).
* L-Selenocysteine => L-Selenocystathionine. O-Succinyl-L-homoserine + L-Selenocysteine <=> L-Selenocystathionine + Succinate (R04946, EC 2.5.1.48). Catalysed by cystathionine gamma-synthase: KH389_07460.

The pathway described above: Selenocompound metabolism - Pseudomonas qingdaonensis
KEGG pathway pqi00450
Class: Metabolism > Metabolism of other amino acids
